Fatty acid activation in Pacificibacter marinus DSM 25228
Subsystem of EMBL GEMs Pacificibacter marinus DSM 25228, a genome-scale metabolic model of Pacificibacter marinus DSM 25228. It holds 3 reactions and 3 genes.
The model file names no subsystems; reactions are grouped by the subsystem or pathway that their identifiers have in BiGG, VMH, KEGG or MetaCyc, so a group may be only a fragment of its pathway.

1. Fatty acid  CoA ligase  hexadecanoate, EC 6.2.1.3
   ATP + CoA + Hexadecanoate (n-C16:0) => AMP + Palmitoyl-CoA (n-C16:0CoA) + Diphosphate  (cytosol)
   Genes: WP_085847021.1 or WP_085848414.1 or WP_085850770.1

2. Fatty acid  CoA ligase  hexadecenoate
   ATP + CoA + Hexadecenoate (n-C16:1) => AMP + Hexadecenoyl-CoA (n-C16:1CoA) + Diphosphate  (cytosol)
   Genes: WP_085847021.1 or WP_085848414.1 or WP_085850770.1

3. Fatty acid  CoA ligase  octadecenoate
   ATP + CoA + Octadecenoate (n-C18:1) => AMP + Octadecenoyl-CoA (n-C18:1CoA) + Diphosphate  (cytosol)
   Genes: WP_085847021.1 or WP_085848414.1 or WP_085850770.1

Genes: WP_085847021.1, WP_085848414.1, WP_085850770.1